Organism: Oryza sativa Japonica Group
Source: PlantRegMap
Method: promoter motif matches that lie in conserved elements or pass the FunTFBS conservation filter

Targets with a functional binding site (FunTFBS) (24):
LOC_Os01g44970 LOC_Os01g58038 LOC_Os01g66950 LOC_Os02g24628 LOC_Os03g40920 LOC_Os04g16876 LOC_Os05g22860 LOC_Os06g09810 LOC_Os06g10980 LOC_Os07g03030 LOC_Os08g04310 LOC_Os08g04350 LOC_Os08g04660 LOC_Os08g09170 LOC_Os08g14400 LOC_Os08g21170 LOC_Os08g24200 LOC_Os09g36060 LOC_Os10g02625 LOC_Os10g21214 LOC_Os11g04210 LOC_Os11g18310 LOC_Os12g16190 LOC_Os12g39410

Targets with a motif in a conserved element (58):
LOC_Os01g09305, LOC_Os08g03530, LOC_Os12g10400, LOC_Os09g38460, LOC_Os09g16790, LOC_Os06g04670, LOC_Os11g16910, LOC_Os02g35770, LOC_Os07g06880, LOC_Os11g22970, LOC_Os06g30090, LOC_Os11g47120, LOC_Os05g45060, LOC_Os12g10390, LOC_Os01g47470, LOC_Os03g05820, LOC_Os05g48990, LOC_Os02g47420, LOC_Os04g52700, LOC_Os02g51960, LOC_Os06g14120, LOC_Os11g22240, LOC_Os02g49390, LOC_Os05g40420, LOC_Os08g03520,
LOC_Os06g22440, LOC_Os08g06380, LOC_Os02g31980, LOC_Os09g13940, LOC_Os12g43770, LOC_Os04g46630, LOC_Os03g39200, LOC_Os03g54130, LOC_Os08g12420, LOC_Os02g50480, LOC_Os08g33100, LOC_Os06g30901, LOC_Os05g19590, LOC_Os12g10410, LOC_Os03g62430, LOC_Os03g36740, LOC_Os11g28365, LOC_Os12g09770, LOC_Os01g47800, LOC_Os12g33962, LOC_Os03g42810, LOC_Os12g37860, LOC_Os03g04650, LOC_Os03g44050, LOC_Os03g49880,
LOC_Os02g13570, LOC_Os08g29730, LOC_Os06g29780, LOC_Os10g04090, LOC_Os10g34704, LOC_Os02g07170, LOC_Os08g13110, LOC_Os03g37954

Regulon: LOC_Os02g45250 targets
Family: HD-ZIP
